# Cellular respiration > oxidative phosphorylation > NADH dehydrogenase complex > non-core modules > component NDUFC2

Organism: Erigeron canadensis
Source: MapMan bin assignment (PLAZA 5.0)

Genes assigned to this bin (1):
- ECA238G4156

Identifier: 2.4.1.4.7
Parent bin: Cellular respiration > oxidative phosphorylation > NADH dehydrogenase complex > non-core modules
